Solute transport > primary active transport > VHP PPase family > proton-translocating pyrophosphatase (VHP2)
Fragaria vesca, MapMan bin assignment (PLAZA 5.0)

Identifier: 24.1.4.2
Parent bin: Solute transport > primary active transport > VHP PPase family

Genes assigned to this bin (1):
- FvH4_6g36660
